Siroheme biosynthesis in Sellimonas intestinalis

Class: Porphyrin-containing compound metabolism. Proteins placed by automatic annotation (unreviewed entries).

Sub-pathway: sirohydrochlorin from precorrin-2
Step 1 of 1: precorrin-2 dehydrogenase (EC 1.3.1.76). Genes: DW016_00530 (A0A3E3K5R5)
  precorrin-2 + NAD(+) = sirohydrochlorin + NADH + 2 H(+) [RHEA:15613]
